Organism: Bordetella trematum. Proteins placed by automatic annotation (unreviewed entries).

Sub-pathway: glutathione from L-cysteine and L-glutamate
Step 1 of 2: glutamate--cysteine ligase (EC 6.3.2.2). Genes: gshA (SAMEA3906487_00904, A0A157SC60)
  L-cysteine + L-glutamate + ATP = gamma-L-glutamyl-L-cysteine + ADP + phosphate + H(+) [RHEA:13285]
Step 2 of 2: glutathione synthase (EC 6.3.2.3). Genes: gsh-II (SAMEA3906487_02733, A0A157RS02)
  gamma-L-glutamyl-L-cysteine + glycine + ATP = glutathione + ADP + phosphate + H(+) [RHEA:13557]

Pathway: glutathione biosynthesis (sulfur metabolism) in Bordetella trematum.
